Cofactor and Prosthetic Group Biosynthesis in Mycoplasma yeatsii GM274B
Subsystem of EMBL GEMs Mycoplasma yeatsii GM274B, a genome-scale metabolic model of Mycoplasma yeatsii GM274B. It holds 32 reactions and 17 genes.
The model file names no subsystems; reactions are grouped by the subsystem or pathway that their identifiers have in BiGG, VMH, KEGG or MetaCyc, so a group may be only a fragment of its pathway.

1. 4-Hydroxy-L-threonine kinase (4HTHRK), EC 2.7.1
   4-Hydroxy-L-threonine + ATP => ADP + H+ + O-Phospho-4-hydroxy-L-threonine  (cytosol)

2. O-Phospho-4-hydroxy-L-threonine:2-oxoglutarate aminotransferase (OHPBAT), EC 2.6.1.52
   L-Glutamate + 2-Oxo-3-hydroxy-4-phosphobutanoate <=> 2-Oxoglutarate + O-Phospho-4-hydroxy-L-threonine  (cytosol)

3. Dihydrofolate reductase (DHFR), EC 1.5.1.3
   7,8-Dihydrofolate + H+ + NADPH <=> NADP+ + 5,6,7,8-Tetrahydrofolate  (cytosol)
   Genes: WP_042733392.1

4. Erythrose 4-phosphate dehydrogenase (E4PD), EC 1.2.1.72
   D-Erythrose 4-phosphate + H2O + NAD+ <=> 4-Phospho-D-erythronate + 2 H+ + NADH  (cytosol)

5. Erythronate 4-phosphate (4per) dehydrogenase (PERD), EC 1.1.1.290
   4-Phospho-D-erythronate + NAD+ <=> H+ + NADH + 2-Oxo-3-hydroxy-4-phosphobutanoate  (cytosol)

6. Glutathione oxidoreductase (GTHOr), EC 1.8.1.7
   Oxidized glutathione + H+ + NADPH <=> 2 Reduced glutathione + NADP+  (cytosol)
   Genes: WP_042733292.1

7. GTP diphosphokinase (GTPDPK), EC 2.7.6.5
   ATP + GTP => AMP + Guanosine 3'-diphosphate 5'-triphosphate + H+  (cytosol)
   Genes: WP_042733266.1

8. Guanosine 3'-diphosphate 5'-triphosphate 3'-diphosphatase (GDPTPDP), EC 3.1.7.2
   Guanosine 3'-diphosphate 5'-triphosphate + H2O => GTP + Diphosphate  (cytosol)

9. Isopentenyl-diphosphate D-isomerase (IPDDI), EC 5.3.3.2
   Isopentenyl diphosphate <=> Dimethylallyl diphosphate  (cytosol)

10. Dimethylallyltranstransferase (DMATT), EC 2.5.1.1
   Dimethylallyl diphosphate + Isopentenyl diphosphate => Geranyl diphosphate + Diphosphate  (cytosol)

11. Geranyltranstransferase (GRTT), EC 2.5.1.10
   Geranyl diphosphate + Isopentenyl diphosphate => Farnesyl diphosphate + Diphosphate  (cytosol)

12. Octaprenyl pyrophosphate synthase (OCTDPS), EC 2.5.1.90
   Farnesyl diphosphate + 5 Isopentenyl diphosphate => All-trans-Octaprenyl diphosphate + 5 Diphosphate  (cytosol)

13. 1,4-dihydroxy-2-naphthoate octaprenyltransferase (DHNAOT)
   1,4-Dihydroxy-2-naphthoate + All-trans-Octaprenyl diphosphate => 2-Demethylmenaquinone 8 + CO2 + H+ + Diphosphate  (cytosol)

14. S-adenosylmethione:2-demethylmenaquinone methyltransferase (AMMQT8_2)
   2-Demethylmenaquinone 8 + S-Adenosyl-L-methionine => S-Adenosyl-L-homocysteine + H+ + Menaquinone 8  (cytosol)

15. NAD diphosphatase (NADDP), EC 3.6.1.9
   H2O + NAD+ => AMP + 2 H+ + NMN  (cytosol)
   Genes: WP_042733164.1

16. Nicotinamide-nucleotide adenylyltransferase (NMNAT), EC 2.7.7.18
   ATP + H+ + NMN => NAD+ + Diphosphate  (cytosol)
   Genes: WP_042733280.1

17. Nicotinamide-nucleotide amidase (NMNDA), EC 3.5.1.42
   H2O + NMN => Ammonium + Nicotinate D-ribonucleotide  (cytosol)

18. NAD kinase (NADK), EC 2.7.1.23
   ATP + NAD+ => ADP + H+ + NADP+  (cytosol)
   Genes: WP_042733340.1

19. NADP phosphatase (NADPPPS), EC 3.1.3.-
   H2O + NADP+ => NAD+ + Phosphate  (cytosol)

20. NAD synthase (nh3) (NADS1), EC 6.3.1.5
   ATP + Deamino-NAD+ + Ammonium => AMP + H+ + NAD+ + Diphosphate  (cytosol)
   Genes: WP_042733277.1

21. Nicotinamidase (NNAM), EC 3.5.1.19
   H2O + Nicotinamide => Nicotinate + Ammonium  (cytosol)
   Genes: WP_082028314.1

22. Naphthoate synthase (NPHS), EC 4.1.3.36
   O-Succinylbenzoyl-CoA => CoA + 1,4-Dihydroxy-2-naphthoate  (cytosol)

23. Pantothenate kinase (PNTK), EC 2.7.1.33
   ATP + (R)-Pantothenate => D-4'-Phosphopantothenate + ADP + H+  (cytosol)
   Genes: WP_004427120.1

24. Phosphopantothenoylcysteine decarboxylase (PPCDC), EC 4.1.1.36
   N-((R)-4-Phosphopantothenoyl)-L-cysteine + H+ => CO2 + Pantetheine 4'-phosphate  (cytosol)

25. Pantetheine-phosphate adenylyltransferase (PTPATi), EC 2.7.7.3
   ATP + H+ + Pantetheine 4'-phosphate => Dephospho-CoA + Diphosphate  (cytosol)
   Genes: WP_042733350.1

26. Dephospho-CoA kinase (DPCOAK), EC 2.7.1.24
   ATP + Dephospho-CoA => ADP + CoA + H+  (cytosol)
   Genes: WP_042733213.1

27. Riboflavin kinase (RBFK), EC 2.7.1.26
   ATP + Riboflavin => ADP + FMN + H+  (cytosol)
   Genes: WP_042733208.1 or WP_042733222.1

28. FMN adenylyltransferase (FMNAT), EC 2.7.7.2
   ATP + FMN + H+ => FAD + Diphosphate  (cytosol)
   Genes: WP_042733208.1 or WP_042733222.1

29. Thiamine kinase (TMK), EC 2.7.1.89
   ATP + Thiamin => ADP + H+ + Thiamin monophosphate  (cytosol)

30. Thiamine-phosphate kinase (TMPK), EC 2.7.4.16
   ATP + Thiamin monophosphate => ADP + Thiamine diphosphate  (cytosol)
   Genes: WP_042733487.1

31. Pyridoxal kinase (PYDXK), EC 2.7.1.35
   ATP + Pyridoxal => ADP + H+ + Pyridoxal 5'-phosphate  (cytosol)

32. Pyridoxal 5-phosphate phosphatase (PYDXPP), EC 3.1.3.74
   H2O + Pyridoxal 5'-phosphate => Phosphate + Pyridoxal  (cytosol)
   Genes: WP_042733101.1 or WP_042733462.1 or WP_042733532.1